Organism: Anhinga rufa. Proteins placed by automatic annotation (unreviewed entries).

Sub-pathway: GDP-L-fucose from GDP-alpha-D-mannose
Step 2 of 2: GDP-L-fucose synthase (EC 1.1.1.271). Genes: Tsta3 (ANHRUF_R03633, A0A7L3GEV8)
  GDP-beta-L-fucose + NADP(+) = GDP-4-dehydro-alpha-D-rhamnose + NADPH + H(+) [RHEA:18885]

Pathway: GDP-L-fucose biosynthesis via de novo pathway (nucleotide-sugar biosynthesis) in Anhinga rufa.
